# Styrene degradation - Rhodoferax sp. WC2427
KEGG pathway rhof00643
Organism: Rhodoferax sp. WC2427 (Prokaryotes > Bacteria > Betaproteobacteria > Rhodoferax)
Projected from a reference pathway through KEGG orthologs, so not all of it need apply to this organism.
Class: Metabolism > Xenobiotics biodegradation and metabolism

## Reactions
4-Maleylacetoacetate <=> 4-Fumarylacetoacetate (R03181, EC 5.2.1.2). Catalysed by maleylacetoacetate isomerase: maiA (AB3G31_16615).
4-Fumarylacetoacetate => Fumarate + Acetoacetate. Acetoacetate + Fumarate <=> 4-Fumarylacetoacetate + H2O (R01364, EC 3.7.1.2). Catalysed by fumarylacetoacetase: fahA (AB3G31_16610); fumarylacetoacetate (FAA) hydrolase: AB3G31_01285.
Lactoyl-CoA => (S)-Lactate. Lactoyl-CoA + Acetate <=> (S)-Lactate + Acetyl-CoA (R05508, EC 2.8.3.1). Catalysed by propionate CoA-transferase: AB3G31_05745.
Phenylacetonitrile => Phenylacetic acid. Phenylacetonitrile + 2 H2O <=> Phenylacetic acid + Ammonia (R07855, EC 3.5.5.1). Catalysed by nitrilase: AB3G31_11490.
